One subsystem of EMBL GEMs Pustulibacterium marinum CGMCC 1 12333, a genome-scale metabolic model of Pustulibacterium marinum CGMCC 1 12333: 3 reactions and 2 genes.
The model file names no subsystems; reactions are grouped by the subsystem or pathway that their identifiers have in BiGG, VMH, KEGG or MetaCyc, so a group may be only a fragment of its pathway.

- Dihydroneopterin -> Glycolaldehyde + 2 Amino 4 hydroxy 6 hydroxymethyl 7 8 dihydropteridine in the cytosol. Dihydroneopterin aldolase, encoded by WP_093021425.1.
- 4-Aminobenzoate + 2 Amino 4 hydroxy 6 hydroxymethyl 7 8 dihydropteridine -> Dihydropteroate + H2O in the cytosol. Dihydropteroate synthase, no gene assigned.
- Chorismate + Ammonium -> 4-amino-4-deoxychorismate + H2O in the cytosol. PABB (EC 2.6.1.85), encoded by WP_093023637.1.

Genes: WP_093021425.1, WP_093023637.1

Subsystem: Folate biosynthesis